Isoprenoid biosynthesis in Methanothrix soehngenii GP6

Genome GCF_000204415.1 (Euryarchaeota); 6 of 18 orthologous groups present.

- GldA, Glycerol dehydrogenase (COG0371; EC 1.1.1.6): MCON_RS04570 (WP_013718848.1, 349 aa)
  glycerol + NAD(+) = dihydroxyacetone + NADH + H(+)
- PksG, 3-hydroxy-3-methylglutaryl CoA synthase (COG3425; EC 2.3.3.10): MCON_RS04680 (WP_013718869.1, 345 aa), MCON_RS14185 (WP_013720624.1, 465 aa)
  acetoacetyl-CoA + acetyl-CoA + H2O = (3S)-3-hydroxy-3-methylglutaryl-CoA + CoA + H(+)
- HMG1, Hydroxymethylglutaryl-CoA reductase (COG1257; EC 1.1.1.34): MCON_RS11225 (WP_083804723.1, 449 aa)
  (R)-mevalonate + 2 NADP(+) + CoA = (3S)-3-hydroxy-3-methylglutaryl-CoA + 2 NADPH + 2 H(+)
- ERG12, Mevalonate kinase (COG1577; EC 2.7.1.36): MCON_RS10855 (WP_013720012.1, 317 aa)
  (R)-mevalonate + ATP = (R)-5-phosphomevalonate + ADP + H(+)
- LldD, Isopentenyl-diphosphate delta-isomerase (COG1304; EC 5.3.3.2): MCON_RS10845 (WP_013720010.1, 365 aa)
  isopentenyl diphosphate = dimethylallyl diphosphate
- IspA, Geranylgeranyl pyrophosphate synthase (COG0142; EC 2.5.1.10): MCON_RS10835 (WP_157863980.1, 320 aa), MCON_RS11870 (WP_013720203.1, 311 aa)
  isopentenyl diphosphate + (2E)-geranyl diphosphate = (2E,6E)-farnesyl diphosphate + diphosphate
Not found in this genome: GlpA (COG0578), GpsA (COG0240), DAK1 (COG2376), ERG8 (COG3890), MVD1 (COG3407), Idi (COG1443), Dxr (COG0743), IspD (COG1211), IspE (COG1947), IspF (COG0245), IspG (COG0821), IspH (COG0761)
